L-serine biosynthesis in Geodermatophilus amargosae

Class: Amino-acid biosynthesis. Proteins placed by automatic annotation (unreviewed entries).

Sub-pathway: L-serine from 3-phospho-D-glycerate
Step 1 of 3: phosphoglycerate dehydrogenase (EC 1.1.1.95); 2-oxoglutarate reductase (EC 1.1.1.399). Genes: SAMN05660657_01079 (A0A1I6YI06), SAMN05660657_02854 (A0A1I7AKL2)
  (2R)-3-phosphoglycerate + NAD(+) = 3-phosphooxypyruvate + NADH + H(+) [RHEA:12641]
  (R)-2-hydroxyglutarate + NAD(+) = 2-oxoglutarate + NADH + H(+) [RHEA:49612]
Step 2 of 3: phosphoserine transaminase (EC 2.6.1.52). Genes: serC (SAMN05660657_05248, A0A1I7D307)
  O-phospho-L-serine + 2-oxoglutarate = 3-phosphooxypyruvate + L-glutamate [RHEA:14329]
  4-(phosphooxy)-L-threonine + 2-oxoglutarate = (R)-3-hydroxy-2-oxo-4-phosphooxybutanoate + L-glutamate [RHEA:16573]
Step 3 of 3: phosphoserine phosphatase (EC 3.1.3.3). Genes: SAMN05660657_03151 (A0A1I7AYK1)
  O-phospho-D-serine + H2O = D-serine + phosphate [RHEA:24873]
  O-phospho-L-serine + H2O = L-serine + phosphate [RHEA:21208]
